L-valine degradation in Rhodopseudomonas rhenobacensis

Class: Amino-acid degradation. Proteins placed by automatic annotation (unreviewed entries).

Member: 3-hydroxyisobutyrate dehydrogenase (EC 1.1.1.31). Genes: HNR60_001033 (A0A7W7Z1P9)
  3-hydroxy-2-methylpropanoate + NAD(+) = 2-methyl-3-oxopropanoate + NADH + H(+) [RHEA:17681]
